Organism: Flavivirga eckloniae ECD14, genome GCF_002886045.1 (Bacteroidota); 19 of 24 orthologous groups of one pathway present.

- CysG, Uroporphyrinogen-III C-methyltransferase (COG0007; EC 2.1.1.107): C1H87_RS15865 (WP_102756754.1, 254 aa), C1H87_RS23400 (WP_199769318.1, 514 aa)
- CobF, Precorrin-2 methylase (COG2243; EC 2.1.1.130): C1H87_RS22340 (WP_102757949.1, 238 aa)
- CobJ, Precorrin-3B methylase (COG1010; EC 2.1.1.131): C1H87_RS22345 (WP_102757950.1, 460 aa)
- CobM, Precorrin-4 methylase (COG2875; EC 2.1.1.133;EC 2.1.1.271): C1H87_RS22360 (WP_102757953.1, 613 aa)
- CobK, Precorrin-6x reductase (COG2099; EC 1.3.1.54): C1H87_RS22365 (WP_102757954.1, 251 aa)
- CobL, Precorrin-6B methylase 1 (COG2241; EC 2.1.1.132): C1H87_RS22355 (WP_102757952.1, 401 aa)
- CobL, Precorrin-6B methylase 2 (COG2242; EC 2.1.1.132): C1H87_RS22355 (WP_102757952.1, 401 aa)
- CobH, Precorrin-8X methylmutase CbiC/CobH (COG2082; EC 5.4.99.61): C1H87_RS22345 (WP_102757950.1, 460 aa)
- CobB, Cobyrinic acid a,c-diamide synthase (COG1797; EC 6.3.5.9;EC6.3.5.11): C1H87_RS22385 (WP_102757958.1, 438 aa)
- CobN, Cobalamin biosynthesis protein CobN, Mg-chelatase (COG1429; EC 6.6.1.2): C1H87_RS22400 (WP_102757961.1, 1248 aa)
- PduO, Cob(II)alamin adenosyltransferase (COG2096; EC 2.5.1.17): C1H87_RS05450 (WP_102754848.1, 191 aa), C1H87_RS22390 (WP_102757959.1, 195 aa)
- CobQ, Cobyric acid synthase (COG1492; EC 6.3.5.10): C1H87_RS22305 (WP_102757943.1, 487 aa)
- CbiB, Cobalamin biosynthesis protein CobD/CbiB (COG1270; EC 6.3.1.10): C1H87_RS22315 (WP_102757945.1, 310 aa)
- CobU, Adenosyl cobinamide kinase/adenosyl cobinamide phosphate guanylyltransferase (COG2087; EC 2.7.7.62;EC 2.7.1.156): C1H87_RS19830 (WP_102757483.1, 167 aa)
- CobS, Cobalamin synthase CobS (adenosylcobinamide-GDP ribazoletransferase) (COG0368; EC 2.7.8.26): C1H87_RS19820 (WP_102757481.1, 253 aa)
- SirB, Sirohydrochlorin ferrochelatase (COG2138; EC 4.99.1.3): C1H87_RS22335 (WP_102757948.1, 310 aa)
- CbiG, Cobalt-precorrin 5A hydrolase (COG2073; EC 3.7.1.12): C1H87_RS22360 (WP_102757953.1, 613 aa)
- CbiD, Cobalt-precorrin-5B methyltransferase (COG1903; EC 2.1.1.195): C1H87_RS22370 (WP_102757955.1, 360 aa)
- CobT, NaMN:DMB phosphoribosyltransferase (COG2038; EC 2.4.2.21): C1H87_RS19825 (WP_102757482.1, 342 aa)
Not found in this genome: CobT2 (COG4547), BtuR (COG2109), CobY (COG2266), CbiK (COG4822), CbiZ (COG1865)

Pathway or system: Cobalamine/B12 biosynthesis.
